A KEGG organism pathway
Organism: Vespa velutina (Asian hornet) (Eukaryotes > Animals > Insects > Hymenoptera)
Genes are placed on KEGG's reference pathway by orthology. The organism may not use every step.

## Reaction sequence 1
1. L-Glutamate => gamma-L-Glutamyl-L-cysteine. ATP + L-Glutamate + L-Cysteine <=> ADP + Orthophosphate + gamma-L-Glutamyl-L-cysteine (R00894, EC 6.3.2.2). Catalysed by glutamate---cysteine ligase catalytic subunit: Gclc (124957814); glutamate---cysteine ligase regulatory subunit: Gclm (124957330).
2. gamma-L-Glutamyl-L-cysteine => Glutathione. ATP + gamma-L-Glutamyl-L-cysteine + Glycine <=> ADP + Orthophosphate + Glutathione (R00497, EC 6.3.2.3). Catalysed by glutathione synthase: 124946930, 124947449.

## Further reactions
- gamma-L-Glutamyl-L-cysteine => L-Cysteine + 5-Oxoproline. gamma-L-Glutamyl-L-cysteine <=> 5-Oxoproline + L-Cysteine (R02743, EC 4.3.2.9). Catalysed by gamma-glutamylcyclotransferase: 124947878.
- 5-Oxoproline => L-Glutamate. ATP + 5-Oxoproline + 2 H2O <=> ADP + Orthophosphate + L-Glutamate (R00251, EC 3.5.2.9). Catalysed by 5-oxoprolinase (ATP-hydrolysing): 124948331.
- Glutathione => Cys-Gly + L-Glutamate. Glutathione + H2O <=> Cys-Gly + L-Glutamate (R00494, EC 3.4.19.13). Catalysed by gamma-glutamyltranspeptidase / glutathione hydrolase / leukotriene-C4 hydrolase: 124952768, 124955301.
- Cys-Gly => Glycine + L-Cysteine. Cys-Gly + H2O <=> L-Cysteine + Glycine (R00899, EC 3.4.11.1, 3.4.11.2). Catalysed by leucyl aminopeptidase: Dip-B (124947154); aminopeptidase N: 124951625, 124951693, superdeath (124947049), 124947050; cytosol aminopeptidase: 124946981.
- Glutathione disulfide <=> Glutathione. Pyrimidodiazepine + Glutathione disulfide + H2O <=> 6-Pyruvoyltetrahydropterin + 2 Glutathione (R03984, EC 1.5.4.1). Catalysed by pyrimidodiazepine synthase: 124947654.
- Glutathione + L-Amino acid => (5-L-Glutamyl)-L-amino acid + Cys-Gly. Glutathione + L-Amino acid <=> Cys-Gly + (5-L-Glutamyl)-L-amino acid (R01262, EC 2.3.2.2). Catalysed by gamma-glutamyltranspeptidase / glutathione hydrolase / leukotriene-C4 hydrolase: 124952768, 124955301.
- (5-L-Glutamyl)-L-amino acid <=> 5-Oxoproline + L-Amino acid (R03749, EC 4.3.2.9). Catalysed by gamma-glutamylcyclotransferase: 124947878.
- Glutathione => Glutathione disulfide. Lipid hydroperoxide + 2 Glutathione <=> Lipid + Glutathione disulfide + 2 H2O (R03167, EC 1.11.1.12). Catalysed by phospholipid-hydroperoxide glutathione peroxidase: 124957163.
- RX + Glutathione => R-S-Glutathione. RX + Glutathione <=> Halide + R-S-Glutathione (R03522, EC 2.5.1.18). Catalysed by glutathione S-transferase: 124946533, gfzf (124956900), 124957431, 124957634, 124957695; prostaglandin-H2 D-isomerase / glutathione transferase: 124953379, GstS4 (124950497).
- R-S-Glutathione => R-S-Cysteinylglycine + L-Glutamate. R-S-Glutathione + H2O <=> R-S-Cysteinylglycine + L-Glutamate (R03916, EC 2.3.2.2). Catalysed by gamma-glutamyltranspeptidase / glutathione hydrolase / leukotriene-C4 hydrolase: 124952768, 124955301.
- R-S-Cysteinylglycine => S-Substituted L-cysteine + Glycine. R-S-Cysteinylglycine + H2O <=> S-Substituted L-cysteine + Glycine (R04951, EC 3.4.11.1, 3.4.11.2). Catalysed by leucyl aminopeptidase: Dip-B; aminopeptidase N: 124951625, 124951693, superdeath, 124947050; cytosol aminopeptidase: 124946981.
- Glutathione <=> Cys-Gly + 5-Oxoproline (R11861, EC 4.3.2.7). Catalysed by glutathione-specific gamma-glutamylcyclotransferase: 124947416, 124957888.
- Glutathione => Glutathione disulfide. 2 Glutathione + ROOH <=> Glutathione disulfide + H2O + ROH (R12578, EC 1.11.1.27). Catalysed by peroxiredoxin 6: Prx6a (124950752).
- Spermidine => Spermine. S-Adenosylmethioninamine + Spermidine <=> 5'-Methylthioadenosine + Spermine (R02869, EC 2.5.1.22). Catalysed by spermine synthase: Sms (124951753).
- Tryparedoxin => Tryparedoxin disulfide. 2'-Deoxyribonucleoside diphosphate + Tryparedoxin disulfide + H2O <=> Ribonucleoside diphosphate + Tryparedoxin (R08363, EC 1.17.4.1). Catalysed by ribonucleoside-diphosphate reductase subunit M1: RnrL (124953016), 124954013; ribonucleoside-diphosphate reductase subunit M2: RnrS (124953393).
- Trypanothione => Trypanothione disulfide. 2'-Deoxyribonucleoside diphosphate + Trypanothione disulfide + H2O <=> Ribonucleoside diphosphate + Trypanothione (R08364, EC 1.17.4.1). Catalysed by ribonucleoside-diphosphate reductase subunit M1: RnrL, 124954013; ribonucleoside-diphosphate reductase subunit M2: RnrS.
- NADP+ => NADPH. Isocitrate + NADP+ <=> 2-Oxoglutarate + CO2 + NADPH + H+ (R00267, EC 1.1.1.42). Catalysed by isocitrate dehydrogenase: Idh (124952147).
- NADP+ => NADPH. 6-Phospho-D-gluconate + NADP+ <=> D-Ribulose 5-phosphate + CO2 + NADPH + H+ (R01528, EC 1.1.1.44). Catalysed by 6-phosphogluconate dehydrogenase: Pgd (124948180).
- NADP+ => NADPH. beta-D-Glucose 6-phosphate + NADP+ <=> D-Glucono-1,5-lactone 6-phosphate + NADPH + H+ (R02736, EC 1.1.1.363, 1.1.1.49). Catalysed by glucose-6-phosphate 1-dehydrogenase: Zw (124951276).
- L-Ornithine => Putrescine. L-Ornithine <=> Putrescine + CO2 (R00670, EC 4.1.1.17). Catalysed by ornithine decarboxylase: 124957200, 124957299, 124957322, 124957326, 124957327, 124957329, 124957334, 124957364, 124957365.
- Putrescine => Spermidine. S-Adenosylmethioninamine + Putrescine <=> 5'-Methylthioadenosine + Spermidine (R01920, EC 2.5.1.16). Catalysed by spermidine synthase: SpdS (124951354).
- Cadaverine => Aminopropylcadaverine. S-Adenosylmethioninamine + Cadaverine <=> 5'-Methylthioadenosine + Aminopropylcadaverine (R08359, EC 2.5.1.16). Catalysed by spermidine synthase: SpdS.

This pathway is Glutathione metabolism - Vespa velutina (Asian hornet).
KEGG pathway vve00480
Class: Metabolism > Metabolism of other amino acids

## Modules complete in this genome
- Glutathione biosynthesis, glutamate => glutathione (M00118)
